Organism: Microbacterium halimionae. Proteins placed by automatic annotation (unreviewed entries).

Sub-pathway: ppGpp from GTP
Step 1 of 2: GTP diphosphokinase (EC 2.7.6.5). Genes: FHX48_001180 (A0A7W3JNI2)
  GTP + ATP = guanosine 3'-diphosphate 5'-triphosphate + AMP [RHEA:22088]

Pathway: ppGpp biosynthesis (purine metabolism) in Microbacterium halimionae.
